Vitamin B6 metabolism - Streptococcus pyogenes MGAS5005 (serotype M1)
KEGG pathway spz00750
Organism: Streptococcus pyogenes MGAS5005 (serotype M1) (Prokaryotes > Bacteria > Bacilli > Streptococcus)
Genes are placed on KEGG's reference pathway by orthology. The organism may not use every step.
Class: Metabolism > Metabolism of cofactors and vitamins

Reactions:
Pyridoxal => Pyridoxal phosphate. ATP + Pyridoxal <=> ADP + Pyridoxal phosphate (R00174, EC 2.7.1.35). Catalysed by pyridoxine kinase: M5005_Spy0923, thiD (M5005_Spy1616).
Pyridoxine => Pyridoxine phosphate. ATP + Pyridoxine <=> ADP + Pyridoxine phosphate (R01909, EC 2.7.1.35). Catalysed by pyridoxine kinase: M5005_Spy0923, thiD.
Pyridoxamine => Pyridoxamine phosphate. ATP + Pyridoxamine <=> ADP + Pyridoxamine phosphate (R02493, EC 2.7.1.35). Catalysed by pyridoxine kinase: M5005_Spy0923, thiD.
